# Integrin signaling - Cherax quadricarinatus (Australian red claw crayfish)
KEGG pathway cqd04518
Organism: Cherax quadricarinatus (Australian red claw crayfish) (Eukaryotes > Animals > other Arthropods > Crustaceans)
Derived from the reference map by orthology, which does not show that the pathway is active here.

Interactions and regulation (reference wiring, genes placed by orthology)
wb group (wb, LanA, LanB1, LanB2) activates mys/128686602 [ITGB1]/128698691 [ITGB1].
128693417 [COL2A] group (128693417 [COL2A], 128703580 [COL4A], 128703599 [COL4A], 138851738 [COL4A]) activates mys/128686602 [ITGB1]/128698691 [ITGB1].
wb group activates mys/128686602 [ITGB1]/128698691 [ITGB1].
128693417 [COL2A] group activates mys/128686602 [ITGB1]/128698691 [ITGB1].
wb group activates mys/128686602 [ITGB1]/128698691 [ITGB1].
Tsp activates mys/128686602 [ITGB1]/128698691 [ITGB1].
wb group activates mys/128686602 [ITGB1]/128698691 [ITGB1].
Tsp activates mys/128686602 [ITGB1]/128698691 [ITGB1].
128693417 [COL2A] group activates mys/128686602 [ITGB1]/128698691 [ITGB1].
128693417 [COL2A] group activates mys/128686602 [ITGB1]/128698691 [ITGB1].
wb group activates mys/128686602 [ITGB1]/128698691 [ITGB1].
Tsp activates the complex of mys/128686602 [ITGB1]/128698691 [ITGB1] + 128690166 [ITGA4].
The complex of 128698998 [FREM1_2] + 128693156 [FRAS1] activates mys/128686602 [ITGB1]/128698691 [ITGB1].
Tsp group (Tsp, wb, LanA, LanB1, LanB2, 128693417 [COL2A], 128703580 [COL4A], 128703599 [COL4A], 138851738 [COL4A], 128698998 [FREM1_2], 128693156 [FRAS1]) activates the complex of mys/128686602 [ITGB1]/128698691 [ITGB1] + 128690166 [ITGA4].
The complex of mys/128686602 [ITGB1]/128698691 [ITGB1] + 128690166 [ITGA4] activates cher/jbug, rhea, 128695868 [VCL], Pax, Actn, 128704930 [FERMT2], the complex of parvin + 128689712 [LIMS1_2]/138850916 [LIMS1_2] + 128702701 [ILK] and 128703925 [SRC]/128703975 [SRC].
Pax activates 128695572 [ACTB_G1] group (128695572 [ACTB_G1], 128695573 [ACTB_G1], 128695574 [ACTB_G1], 128704339 [ACTB_G1], 128704359 [ACTB_G1], 128704360 [ACTB_G1], 128704361 [ACTB_G1], 128704362 [ACTB_G1], 128704364 [ACTB_G1], 128704365 [ACTB_G1], 128704366 [ACTB_G1], 128704367 [ACTB_G1], 128704368 [ACTB_G1], 128704369 [ACTB_G1], 128704370 [ACTB_G1], 128704372 [ACTB_G1], 128704373 [ACTB_G1], 128704374 [ACTB_G1], 128704375 [ACTB_G1], 128704376 [ACTB_G1], 128704377 [ACTB_G1], 128704378 [ACTB_G1], 128704380 [ACTB_G1], 128704381 [ACTB_G1], 128704382 [ACTB_G1], 128704383 [ACTB_G1], 128704384 [ACTB_G1], 128704385 [ACTB_G1], 128704387 [ACTB_G1], 128704388 [ACTB_G1], 128705672 [ACTB_G1], 138851049 [ACTB_G1], 138853853 [ACTB_G1]).
128695868 [VCL] activates 128695572 [ACTB_G1] group.
rhea activates 128695572 [ACTB_G1] group.
cher/jbug activates 128695572 [ACTB_G1] group.
The complex of parvin + 128689712 [LIMS1_2]/138850916 [LIMS1_2] + 128702701 [ILK] activates 128695572 [ACTB_G1] group.
Actn activates 128695572 [ACTB_G1] group.
128703925 [SRC]/128703975 [SRC] activates Pi3K21B/Pi3K92E.
Pi3K21B/Pi3K92E indirectly activates Akt/128698848 [AKT].
Akt/128698848 [AKT] activates mTor by phosphorylation.
128702701 [ILK] inhibits sgg by phosphorylation.
128702701 [ILK] activates Akt/128698848 [AKT] by phosphorylation.
sgg inhibits arm by phosphorylation.
arm indirectly activates 128685329 [CCND2]/128688578 [CCND2].
Mtl/128704906 [RAC1] indirectly activates 128695572 [ACTB_G1] group.
128687388 [CDC42]/128703175 [CDC42] indirectly activates 128695572 [ACTB_G1] group.
Egfr/128693913 [FLT1] binds 138852418 [NCK2].
138852418 [NCK2] binds 128689712 [LIMS1_2]/138850916 [LIMS1_2].

Genes
128693417: collagen alpha-1(II) chain-like isoform X1 [K19719]
128703580: collagen alpha-2(IV) chain [K06237]
128703599: collagen alpha-2(IV) chain-like [K06237]
138851738: collagen alpha-5(IV) chain-like [K06237]
wb (128693002): laminin subunit alpha-1 isoform X1 [K05637]
LanA (138855163): laminin subunit alpha isoform X1 [K06240]
LanB1 (128696748): laminin subunit beta-1 isoform X1 [K05636]
LanB2 (128697909): laminin subunit gamma-1 isoform X1 [K05635]
128686602: integrin beta-PS isoform X1 [K05719]
128698691: integrin beta-PS-like [K05719]
mys (128699900): integrin beta-PS isoform X1 [K05719]
Tsp (128694357): cartilage oligomeric matrix protein isoform X1 [K04659]
128690166: integrin alpha-4-like [K06483]
128693156: extracellular matrix organizing protein FRAS1-like [K23379]
128698998: FRAS1-related extracellular matrix protein 2 [K23380]
cher (128684907): filamin-A isoform X1 [K04437]
jbug (128690815): filamin-A isoform X1 [K04437]
rhea (128701760): talin-2 isoform X1 [K06271]
Pax (128687556): leupaxin isoform X1 [K05760]
128695868: vinculin-like isoform X1 [K05700]
Actn (128687616): alpha-actinin, sarcomeric isoform X1 [K05699]
128704930: unc-112-related protein isoform X1 [K17083]
parvin (128700321): beta-parvin isoform X1 [K06275]
128702701: integrin-linked protein kinase [K06272; EC 2.7.11.1]
128689712: LIM and senescent cell antigen-like-containing domain protein 1 isoform X1 [K23354]
138850916: LIM and senescent cell antigen-like-containing domain protein 1 [K23354]
128695572: actin-3 [K05692]
128695573: actin-3 [K05692]
128695574: actin-3 [K05692]
128704339: actin, alpha cardiac muscle 1-like [K05692]
128704359: actin-3, muscle-specific-like [K05692]
128704360: actin-3, muscle-specific-like isoform X1 [K05692]
128704361: actin, cytoplasmic A3a-like isoform X1 [K05692]
128704362: actin-3, muscle-specific-like [K05692]
128704364: actin, adductor muscle-like isoform X1 [K05692]
128704365: actin-3, muscle-specific-like [K05692]
128704366: actin, muscle-type A2-like [K05692]
128704367: actin-2-like [K05692]
128704368: actin-3, muscle-specific-like [K05692]
128704369: actin, muscle-like [K05692]
128704370: actin, muscle-like [K05692]
128704372: actin-5, muscle-specific [K05692]
128704373: actin-3, muscle-specific-like [K05692]
128704374: actin, muscle [K05692]
128704375: actin-57B-like [K05692]
128704376: actin-57B-like [K05692]
128704377: actin-3, muscle-specific-like [K05692]
128704378: actin-57B-like [K05692]
128704380: actin, muscle [K05692]
128704381: actin-3, muscle-specific-like [K05692]
128704382: actin-3, muscle-specific [K05692]
128704383: actin-2-like [K05692]
128704384: actin-3, muscle-specific-like [K05692]
128704385: actin, muscle-like [K05692]
128704387: actin-3, muscle-specific-like [K05692]
128704388: actin, muscle-like [K05692]
128705672: actin, clone 403 [K05692]
138851049: actin, clone 403-like [K05692]
138853853: actin-3-like [K05692]
Mtl (128703616): ras-related C3 botulinum toxin substrate 1 [K04392]
128704906: ras-like GTP-binding protein RhoL [K04392]
128687388: cell division control protein 42 homolog [K04393]
128703175: cdc42 homolog [K04393]
sgg (128699420): glycogen synthase kinase-3 beta isoform X1 [K03083; EC 2.7.11.26]
arm (128695919): armadillo segment polarity protein isoform X1 [K02105]
128685329: G1/S-specific cyclin-D2-like [K10151]
128688578: G1/S-specific cyclin-D2-like [K10151]
Akt (128695808): RAC-beta serine/threonine-protein kinase A [K04456; EC 2.7.11.1]
128698848: RAC serine/threonine-protein kinase-like isoform X1 [K04456; EC 2.7.11.1]
mTor (128684886): serine/threonine-protein kinase mTOR isoform X1 [K07203; EC 2.7.11.1]
128703925: tyrosine-protein kinase Src64B isoform X1 [K05704; EC 2.7.10.2]
128703975: tyrosine-protein kinase Fyn-like [K05704; EC 2.7.10.2]
Pi3K92E (128700515): phosphatidylinositol 4,5-bisphosphate 3-kinase catalytic subunit delta isoform isoform X1 [K00922; EC 2.7.1.153]
Pi3K21B (128685383): phosphatidylinositol 3-kinase regulatory subunit alpha isoform X1 [K02649]
Egfr (128691614): epidermal growth factor receptor isoform X1 [K04361; EC 2.7.10.1]
128693913: vascular endothelial growth factor receptor kdr-like isoform X1 [K05096; EC 2.7.10.1]
138852418: SH2/SH3 adapter protein dreadlocks-like isoform X1 [K19862]
